Organism: Zea mays HP301
Source: MaizeGDB_E2P2_HP301 E2P2 pathway table (computationally predicted pathway/genome database)

Reactions in order:
1. UDP-α-D-glucose + D-glucopyranose 6-phosphate => α,α-trehalose 6-phosphate + UDP + H+ (EC 2.4.1.15)
   enzyme: alpha,alpha-trehalose-phosphate synthase (UDP-forming), encoded by Zm00027ab009610, Zm00027ab010820, Zm00027ab010830, Zm00027ab010840, Zm00027ab041220, Zm00027ab042680, Zm00027ab099620, Zm00027ab155240, Zm00027ab155250, Zm00027ab171070, Zm00027ab179240, Zm00027ab181200, Zm00027ab189180, Zm00027ab195650, Zm00027ab212140, Zm00027ab236700, Zm00027ab240230, Zm00027ab261930, Zm00027ab298320, Zm00027ab316830, Zm00027ab358410, Zm00027ab366980, Zm00027ab375730, Zm00027ab405430, Zm00027ab405440
2. α,α-trehalose 6-phosphate + H2O => α,α-trehalose + phosphate (EC 3.1.3.12)
   enzyme: trehalose-phosphatase, encoded by Zm00027ab009610, Zm00027ab010820, Zm00027ab010840, Zm00027ab018740, Zm00027ab042590, Zm00027ab042680, Zm00027ab099360, Zm00027ab099620, Zm00027ab105640, Zm00027ab110230, Zm00027ab123370, Zm00027ab155240, Zm00027ab155250, Zm00027ab171070, Zm00027ab181200, Zm00027ab195650, Zm00027ab197380, Zm00027ab254430, Zm00027ab259740, Zm00027ab261930, Zm00027ab315990, Zm00027ab316830, Zm00027ab332760, Zm00027ab332770, Zm00027ab377240, Zm00027ab396810

Genes (39): Zm00027ab009610, Zm00027ab010820, Zm00027ab010830, Zm00027ab010840, Zm00027ab041220, Zm00027ab042680, Zm00027ab099620, Zm00027ab155240, Zm00027ab155250, Zm00027ab171070, Zm00027ab179240, Zm00027ab181200, Zm00027ab189180, Zm00027ab195650, Zm00027ab212140, Zm00027ab236700, Zm00027ab240230, Zm00027ab261930, Zm00027ab298320, Zm00027ab316830, Zm00027ab358410, Zm00027ab366980, Zm00027ab375730, Zm00027ab405430, Zm00027ab405440, Zm00027ab018740, Zm00027ab042590, Zm00027ab099360, Zm00027ab105640, Zm00027ab110230, Zm00027ab123370, Zm00027ab197380, Zm00027ab254430, Zm00027ab259740, Zm00027ab315990, Zm00027ab332760, Zm00027ab332770, Zm00027ab377240, Zm00027ab396810

Pathway name: trehalose biosynthesis I

Identifier: TRESYN-PWY
Synonyms: trehalose biosynthesis
Pathway class: Trehalose Biosynthesis
Linked pathways: α,α-trehalose -> trehalose degradation II (cytosolic)
Evidence in the reference record: experimental

Summary (from the reference record of this pathway):
General Information: α,α-trehalose is a disaccharide widespread among microorganisms and invertebrates [PMID 4377836], where it plays a role in stress protection, particularly with regard to desiccation, freezing, and heat stress [PMID 2256682, 9302019]. Until recently, it was thought that plants did not produce trehalose. However, using GC-MS and NMR analysis, trehalose was shown to be produced in Arabidopsis [PMID 11520870]. In fact, an Arabidopsis mutant with a T-DNA insertion disrupting AtTPS1 is embryo lethal, indicating that trehalose synthesis plays an essential role in plants [PMID 11851922]. The biosynthesis pathway is the same for all species and comprises two steps: the formation of α,α-trehalose 6-phosphate from glucose and glucose 6-phosphate by a trehalose-6-phosphate synthase (TPS) and the conversion of this compound into trehalose by a trehalose-phosphatase (TPP). In Arabidopsis, a large number of genes were shown to be structurally related to both TPSs and TPPs [PMID 11701378], however, only a handful have been shown so far to possess those activities [PMID 11520870].
